One subsystem of EMBL GEMs Marinibacterium profundimaris 22II1 22F33, a genome-scale metabolic model of Marinibacterium profundimaris 22II1 22F33: 13 reactions and 21 genes.
The model file names no subsystems; reactions are grouped by the subsystem or pathway that their identifiers have in BiGG, VMH, KEGG or MetaCyc, so a group may be only a fragment of its pathway.

1. Aspartate kinase, EC 2.7.2.4
   L-Aspartate + ATP <-> 4-Phospho-L-aspartate + ADP  (cytosol)
   Genes: WP_088651794.1 or WP_088652606.1

2. Aspartate-semialdehyde dehydrogenase, EC 1.2.1.11
   L-Aspartate 4-semialdehyde + NADP+ + Phosphate <-> 4-Phospho-L-aspartate + H+ + NADPH  (cytosol)
   Genes: WP_088649112.1

3. L-allo-threonine dehydrogenase, EC 1.1.1.381
   L-Allo-threonine + NADP+ <-> L-2-Amino-3-oxobutanoate + H+ + NADPH  (cytosol)
   Genes: WP_088652770.1 or WP_088652998.1

4. Homoserine dehydrogenase (NADPH), EC 1.1.1.3
   L-Homoserine + NADP+ <-> L-Aspartate 4-semialdehyde + H+ + NADPH  (cytosol)
   Genes: WP_088652308.1

5. Dihydrodipicolinate synthase
   L-Aspartate 4-semialdehyde + Pyruvate -> 2,3-Dihydrodipicolinate + H+ + 2 H2O  (cytosol)
   Genes: WP_088648351.1 or WP_088649246.1 or WP_088649647.1 or WP_088651191.1 or WP_088651397.1

6. Dihydrodipicolinate reductase (NADPH), EC 1.3.1.26
   2,3-Dihydrodipicolinate + H+ + NADPH -> NADP+ + 2,3,4,5-Tetrahydrodipicolinate  (cytosol)
   Genes: WP_088649280.1

7. Tetrahydrodipicolinate succinylase, EC 2.3.1.117
   H2O + Succinyl-CoA + 2,3,4,5-Tetrahydrodipicolinate -> CoA + N-Succinyl-2-L-amino-6-oxoheptanedioate  (cytosol)
   Genes: WP_088649187.1 or WP_088652343.1

8. Succinyldiaminopimelate transaminase, EC 2.6.1.17
   2-Oxoglutarate + N-Succinyl-LL-2,6-diaminoheptanedioate <-> L-Glutamate + N-Succinyl-2-L-amino-6-oxoheptanedioate  (cytosol)
   Genes: WP_088650451.1 or WP_088652656.1

9. Homoserine kinase, EC 2.7.1.39
   ATP + L-Homoserine -> ADP + H+ + O-Phospho-L-homoserine  (cytosol)

10. Threonine synthase, EC 4.2.3.1
   H2O + O-Phospho-L-homoserine -> Phosphate + L-Threonine  (cytosol)
   Genes: WP_088651808.1

11. Succinyl-diaminopimelate desuccinylase, EC 3.5.1.18
   H2O + N-Succinyl-LL-2,6-diaminoheptanedioate -> LL-2,6-Diaminoheptanedioate + Succinate  (cytosol)
   Genes: WP_088649183.1 or WP_088651393.1

12. Diaminopimelate epimerase, EC 5.1.1.7
   LL-2,6-Diaminoheptanedioate <-> Meso-2,6-Diaminoheptanedioate  (cytosol)
   Genes: WP_088652996.1

13. Diaminopimelate decarboxylase, EC 4.1.1.20
   Meso-2,6-Diaminoheptanedioate + H+ -> CO2 + L-Lysine  (cytosol)
   Genes: WP_088650060.1

Subsystem: Threonine and Lysine Metabolism